Organism: Actinomycetospora cinnamomea. Proteins placed by automatic annotation (unreviewed entries).

Member: thymidylate synthase (FAD) (EC 2.1.1.148). Genes: thyX (C8D89_101266, A0A2U1FQL6)
  dUMP + (6R)-5,10-methylene-5,6,7,8-tetrahydrofolate + NADPH + H(+) = dTMP + (6S)-5,6,7,8-tetrahydrofolate + NADP(+) [RHEA:29043]

Pathway: dTTP biosynthesis (pyrimidine metabolism) in Actinomycetospora cinnamomea.
